Organism: Acer truncatum
Source: MapMan bin assignment (PLAZA 5.0)

Genes assigned to this bin (2):
- Atru.chr10.1577
- Atru.chr9.1939

MapMan bin: Protein biosynthesis > organelle machinery > plastidial ribosome > small ribosomal subunit proteome > component psRPS6
Identifier: 17.7.2.2.6
Parent bin: Protein biosynthesis > organelle machinery > plastidial ribosome > small ribosomal subunit proteome
